One subsystem of EMBL GEMs Lysinibacillus odysseyi 34hs 1 NBRC 100172, a genome-scale metabolic model of Lysinibacillus odysseyi 34hs 1 NBRC 100172: 5 reactions and 3 genes.
The model file names no subsystems; reactions are grouped by the subsystem or pathway that their identifiers have in BiGG, VMH, KEGG or MetaCyc, so a group may be only a fragment of its pathway.

- CoA + H2O → 2 H+ + Pantetheine 4'-phosphate + Adenosine 3',5'-bisphosphate in the cytosol. Acyl Carrier Protein Synthase (EC 3.6.1.-), encoded by WP_036152099.1.
- 4-Amino-5-hydroxymethyl-2-methylpyrimidine + CTP → 4-Amino-2-methyl-5-phosphomethylpyrimidine + CDP + H+ in the cytosol. Hydroxymethylpyrimidine kinase (CTP), encoded by WP_036156331.1.
- 4-Amino-5-hydroxymethyl-2-methylpyrimidine + UTP → 4-Amino-2-methyl-5-phosphomethylpyrimidine + H+ + UDP in the cytosol. Hydroxymethylpyrimidine kinase (UTP), encoded by WP_036156331.1.
- 4-Amino-5-hydroxymethyl-2-methylpyrimidine + GTP → 4-Amino-2-methyl-5-phosphomethylpyrimidine + GDP + H+ in the cytosol. Hydroxymethylpyrimidine kinase (GTP), encoded by WP_036156331.1.
- D-4'-Phosphopantothenate + CTP + L-Cysteine → N-((R)-4-Phosphopantothenoyl)-L-cysteine + CDP + H+ + Phosphate in the cytosol. Phosphopantothenate-cysteine ligase (EC 6.3.2.5), encoded by WP_036151199.1.

Genes: WP_036152099.1, WP_036156331.1, WP_036151199.1

Subsystem: Vitamins and Cofactor Biosynthesis